N(7)-methylguanine-tRNA biosynthesis in Lachnoanaerobaculum gingivalis

Class: tRNA modification. Proteins placed by automatic annotation (unreviewed entries).

Member: tRNA (guanine(46)-N(7))-methyltransferase (EC 2.1.1.33). Genes: trmB (EHV10_13985, A0A3P3QT31)
  guanosine(46) in tRNA + S-adenosyl-L-methionine = N(7)-methylguanosine(46) in tRNA + S-adenosyl-L-homocysteine [RHEA:42708]
